L-phenylalanine degradation in Streptomyces antioxidans

Class: Amino-acid degradation. Proteins placed by automatic annotation (unreviewed entries).

Sub-pathway: acetoacetate and fumarate from L-phenylalanine
Step 4 of 6: homogentisate 1,2-dioxygenase (EC 1.13.11.5). Genes: hmgA (VT50_0236520, A0A1V4CTZ9)
  homogentisate + O2 = 4-maleylacetoacetate + H(+) [RHEA:15449]

Not placed at a step:
Other members. Genes: VT50_0204490 (A0A1V4DBA2)
